One subsystem of EMBL GEMs Legionella longbeachae NSW150, a genome-scale metabolic model of Legionella longbeachae NSW150: 5 reactions and 7 genes.
The model file names no subsystems; reactions are grouped by the subsystem or pathway that their identifiers have in BiGG, VMH, KEGG or MetaCyc, so a group may be only a fragment of its pathway.

1. Glutaminase, EC 6.3.5.5
   L-Glutamine + H2O → L-Glutamate + Ammonium  (periplasm)
   Genes: ansA [WP_003633495_1]

2. Glutamine synthetase, EC 6.3.1.2
   ATP + L-Glutamate + Ammonium → ADP + L-Glutamine + H+ + Phosphate  (cytosol)
   Genes: glnA [WP_003631787_1]

3. Glutaminase, EC 6.3.5.5
   L-Glutamine + H2O → L-Glutamate + Ammonium  (cytosol)
   Genes: pabB [WP_003631707_1] or glsA [WP_012979490_1]

4. Glutamate Decarboxylase, EC 4.1.1.15
   L-Glutamate + H+ → 4-Aminobutanoate + CO2  (cytosol)
   Genes: speA [WP_003633827_1] or LLO_RS15130 [WP_003634875_1]

5. Glutamate dehydrogenase  NAD, EC 1.4.1.4
   L-Glutamate + H2O + NAD+ → 2-Oxoglutarate + H+ + NADH + Ammonium  (cytosol)
   Genes: LLO_RS09205 [WP_003636960_1]

Genes: glnA, speA, LLO_RS15130, LLO_RS09205, pabB, glsA, ansA

Subsystem: Glutamate metabolism